# Tyrosine metabolism - Ochrobactrum quorumnocens
KEGG pathway och00350
Organism: Ochrobactrum quorumnocens (Prokaryotes > Bacteria > Alphaproteobacteria > Ochrobactrum)
Derived from the reference map by orthology, which does not show that the pathway is active here.
Class: Metabolism > Amino acid metabolism

[Reactions]
L-Tyrosine <=> 3-(4-Hydroxyphenyl)pyruvate. L-Tyrosine + 2-Oxoglutarate <=> 3-(4-Hydroxyphenyl)pyruvate + L-Glutamate (R00734, EC 2.6.1.1, 2.6.1.9). Catalysed by aspartate aminotransferase: CES85_3617, CES85_1715, CES85_3156; histidinol-phosphate aminotransferase: hisC (CES85_2440), CES85_0670.
4-Maleylacetoacetate <=> 4-Fumarylacetoacetate (R03181, EC 5.2.1.2). Catalysed by maleylacetoacetate isomerase: maiA (CES85_5236).
2,5-Dihydroxybenzoate => Maleylpyruvate. 2,5-Dihydroxybenzoate + Oxygen <=> Maleylpyruvate (R02656, EC 1.13.11.4). Catalysed by gentisate 1,2-dioxygenase: CES85_5233.
Maleylpyruvate <=> 3-Fumarylpyruvate (R03868, EC 5.2.1.4). Catalysed by maleylpyruvate isomerase: CES85_5234.
3-Fumarylpyruvate => Pyruvate + Fumarate. 3-Fumarylpyruvate + H2O <=> Fumarate + Pyruvate (R01085, EC 3.7.1.20). Catalysed by fumarylpyruvate hydrolase: CES85_0067, CES85_5235, CES85_3350.
2,4-Dihydroxyhept-2-enedioate => Succinate semialdehyde. Succinate semialdehyde + Pyruvate <=> 2,4-Dihydroxyhept-2-enedioate (R01647, EC 4.1.2.52). Catalysed by 4-hydroxy-2-oxoheptanedioate aldolase: CES85_0908, CES85_3851, CES85_5691.
Succinate semialdehyde => Succinate. Succinate semialdehyde + NAD+ + H2O <=> Succinate + NADH + H+ (R00713, EC 1.2.1.16). Catalysed by succinate-semialdehyde dehydrogenase / glutarate-semialdehyde dehydrogenase: CES85_3440, CES85_2020, CES85_5794, gabD (CES85_3000), CES85_3098.
Succinate semialdehyde => Succinate. Succinate semialdehyde + NADP+ + H2O <=> Succinate + NADPH + H+ (R00714, EC 1.2.1.16, 1.2.1.79). Catalysed by succinate-semialdehyde dehydrogenase / glutarate-semialdehyde dehydrogenase: CES85_3440, CES85_2020, CES85_5794, gabD, CES85_3098.
3,4-Dihydroxyphenylethyleneglycol <=> 3,4-Dihydroxymandelaldehyde. 3,4-Dihydroxyphenylethyleneglycol + NAD+ <=> 3,4-Dihydroxymandelaldehyde + NADH + H+ (R04880, EC 1.1.1.1). Catalysed by S-(hydroxymethyl)glutathione dehydrogenase / alcohol dehydrogenase: CES85_0147; alcohol dehydrogenase, propanol-preferring: CES85_0226.
